Isoleucine, leucine, valine biosynthesis in Sphingosinicella microcystinivorans B-9

Genome GCF_003967095.1 (Alphaproteobacteria); 11 of 11 orthologous groups present.

- IlvA, Threonine deaminase (COG1171; EC 4.3.1.19): SmB9_RS08380 (WP_160119138.1, 319 aa), SmB9_RS10755 (WP_121047960.1, 318 aa), SmB9_RS11250 (WP_121048043.1, 412 aa), SmB9_RS12970 (WP_121048736.1, 316 aa)
  L-threonine = 2-oxobutanoate + NH4(+)
- IlvB, Acetolactate synthase large subunit (COG0028; EC 2.2.1.6): SmB9_RS00185 (WP_121047045.1, 516 aa), SmB9_RS04665 (WP_243445549.1, 551 aa), SmB9_RS11390 (WP_121048070.1, 583 aa), SmB9_RS18375 (WP_121052247.1, 548 aa)
  2 pyruvate + H(+) = (2S)-2-acetolactate + CO2
- IlvH, Acetolactate synthase small subunit (COG0440; EC 2.2.1.6): SmB9_RS11385 (WP_121048069.1, 170 aa)
  2 pyruvate + H(+) = (2S)-2-acetolactate + CO2
- IlvC, Ketol-acid reductoisomerase (COG0059; EC 1.1.1.86): SmB9_RS11380 (WP_121048068.1, 339 aa)
  (1) (2R)-2,3-dihydroxy-3-methylbutanoate + NADP(+) = (2S)-2-acetolactate + NADPH + H(+). (2) (2R,3R)-2,3-dihydroxy-3-methylpentanoate + NADP(+) = (S)-2-ethyl-2-hydroxy-3-oxobutanoate + NADPH + H(+)
- IlvD, Dihydroxyacid dehydratase (COG0129; EC 4.2.1.9): SmB9_RS12945 (WP_121048722.1, 572 aa)
  (2R)-2,3-dihydroxy-3-methylbutanoate = 3-methyl-2-oxobutanoate + H2O
- LeuA, Isopropylmalate synthase (COG0119; EC 2.3.3.13): SmB9_RS04645 (WP_197723687.1, 322 aa), SmB9_RS11360 (WP_121048064.1, 518 aa), SmB9_RS18455 (WP_121052276.1, 313 aa)
  3-methyl-2-oxobutanoate + acetyl-CoA + H2O = (2S)-2-isopropylmalate + CoA + H(+)
- LeuC, 3-isopropylmalate dehydratase large subunit (COG0065; EC 4.2.1.33): SmB9_RS06270 (WP_121047203.1, 473 aa)
  (2R,3S)-3-isopropylmalate = (2S)-2-isopropylmalate
- LeuD, 3-isopropylmalate dehydratase small subunit (COG0066; EC 4.2.1.33): SmB9_RS06275 (WP_121047204.1, 199 aa)
  (2R,3S)-3-isopropylmalate = (2S)-2-isopropylmalate
- IlvE, Branched-chain amino acid aminotransferase (COG0115; EC 2.6.1.42): SmB9_RS09770 (WP_121047784.1, 289 aa), SmB9_RS14355 (WP_121049377.1, 585 aa), SmB9_RS16000 (WP_121052794.1, 361 aa)
  L-leucine + 2-oxoglutarate = 4-methyl-2-oxopentanoate + L-glutamate
- AspB, Alanine aminotransferase (COG0436; EC 2.6.1.2): SmB9_RS01510 (WP_121050746.1, 367 aa), SmB9_RS01870 (WP_121050934.1, 385 aa), SmB9_RS09845 (WP_121047796.1, 404 aa), SmB9_RS14360 (WP_121049380.1, 401 aa), SmB9_RS15630 (WP_121052838.1, 378 aa)
  L-alanine + 2-oxoglutarate = pyruvate + L-glutamate
- TyrB, Aromatic amino acid transferase (COG1448; EC 2.6.1.57): SmB9_RS00360 (WP_121050144.1, 394 aa), SmB9_RS08470 (WP_121047600.1, 394 aa)
  an aromatic L-alpha-amino acid + 2-oxoglutarate = an aromatic oxo-acid + L-glutamate
